Citrate cycle (TCA cycle) - Orcinus orca (killer whale)
KEGG pathway oor00020
Organism: Orcinus orca (killer whale) (Eukaryotes > Animals > Mammals > Artiodactyla)
Genes are placed on KEGG's reference pathway by orthology. The organism may not use every step.
Class: Metabolism > Carbohydrate metabolism

The citrate cycle (TCA cycle, Krebs cycle) is an important aerobic pathway for the final steps of the oxidation of carbohydrates and fatty acids. The cycle starts with acetyl-CoA, the activated form of acetate, derived from glycolysis and pyruvate oxidation for carbohydrates and from beta oxidation of fatty acids. The two-carbon acetyl group in acetyl-CoA is transferred to the four-carbon compound of oxaloacetate to form the six-carbon compound of citrate. In a series of reactions two carbons in citrate are oxidized to CO2 and the reaction pathway supplies NADH for use in the oxidative phosphorylation and other metabolic processes. The pathway also supplies important precursor metabolites including 2-oxoglutarate. At the end of the cycle the remaining four-carbon part is transformed back to oxaloacetate. According to the genome sequence data, many organisms seem to lack genes for the full cycle, but contain genes for specific segments.

## Citrate cycle (TCA cycle, Krebs cycle) (module M00009, complete in this genome)
Step 1: Acetyl-CoA + Oxaloacetate <=> Citrate. Citrate + CoA <=> Acetyl-CoA + H2O + Oxaloacetate (R00351, EC 2.3.3.1). Catalysed by citrate synthase: CS (101283096).
Step 2: Citrate <=> Isocitrate. Citrate <=> cis-Aconitate + H2O (R01325, EC 4.2.1.3). Catalysed by aconitate hydratase: ACO1 (101282163), ACO2 (101290077). Then: Isocitrate <=> cis-Aconitate + H2O (R01900, EC 4.2.1.3). Catalysed by aconitate hydratase: ACO1, ACO2. Alternatively: Citrate <=> Isocitrate (R01324, EC 4.2.1.3). Catalysed by aconitate hydratase: ACO1, ACO2.
Step 3: Isocitrate => 2-Oxoglutarate. Isocitrate + NADP+ <=> Oxalosuccinate + NADPH + H+ (R01899, EC 1.1.1.42). Catalysed by isocitrate dehydrogenase: IDH1 (101283790), IDH2 (101290156). Then: Oxalosuccinate <=> 2-Oxoglutarate + CO2 (R00268, EC 1.1.1.42). Catalysed by isocitrate dehydrogenase: IDH1, IDH2. Alternatively: Isocitrate + NADP+ <=> 2-Oxoglutarate + CO2 + NADPH + H+ (R00267, EC 1.1.1.42). Catalysed by isocitrate dehydrogenase: IDH1, IDH2. Alternatively: Isocitrate + NAD+ <=> 2-Oxoglutarate + CO2 + NADH + H+ (R00709, EC 1.1.1.41). Catalysed by isocitrate dehydrogenase (NAD+): IDH3B (101273087), IDH3G (101277332), IDH3A (101278784).
Step 4: 2-Oxoglutarate + Enzyme N6-(lipoyl)lysine => [Dihydrolipoyllysine-residue succinyltransferase] S-succinyldihydrolipoyllysine. 2-Oxoglutarate + Thiamin diphosphate <=> 3-Carboxy-1-hydroxypropyl-ThPP + CO2 (R00621, EC 1.2.4.2). Catalysed by 2-oxoglutarate dehydrogenase E1 component: OGDH (101269185), OGDHL (101288463). Then: 3-Carboxy-1-hydroxypropyl-ThPP + Enzyme N6-(lipoyl)lysine <=> [Dihydrolipoyllysine-residue succinyltransferase] S-succinyldihydrolipoyllysine + Thiamin diphosphate (R03316, EC 1.2.4.2). Catalysed by 2-oxoglutarate dehydrogenase E1 component: OGDH, OGDHL. Alternatively: 2-Oxoglutarate + Enzyme N6-(lipoyl)lysine <=> [Dihydrolipoyllysine-residue succinyltransferase] S-succinyldihydrolipoyllysine + CO2 (R01700, EC 1.2.4.2). Catalysed by 2-oxoglutarate dehydrogenase E1 component: OGDH, OGDHL.
Step 5: [Dihydrolipoyllysine-residue succinyltransferase] S-succinyldihydrolipoyllysine <=> Succinyl-CoA + Enzyme N6-(dihydrolipoyl)lysine. Succinyl-CoA + Enzyme N6-(dihydrolipoyl)lysine <=> CoA + [Dihydrolipoyllysine-residue succinyltransferase] S-succinyldihydrolipoyllysine (R02570, EC 2.3.1.61). Catalysed by 2-oxoglutarate dehydrogenase E2 component (dihydrolipoamide succinyltransferase): DLST (101283861).
Step 6: Enzyme N6-(dihydrolipoyl)lysine <=> Enzyme N6-(lipoyl)lysine. Enzyme N6-(dihydrolipoyl)lysine + NAD+ <=> Enzyme N6-(lipoyl)lysine + NADH + H+ (R07618, EC 1.8.1.4). Catalysed by dihydrolipoyl dehydrogenase: DLD (101279093).
Step 7: Succinyl-CoA <=> Succinate. GTP + Succinate + CoA <=> GDP + Orthophosphate + Succinyl-CoA (R00432, EC 6.2.1.4). Catalysed by succinyl-CoA synthetase alpha subunit: SUCLG1 (101288227); succinyl-CoA synthetase beta subunit: SUCLA2 (101272108), SUCLG2 (101275427). Alternatively: ITP + Succinate + CoA <=> IDP + Orthophosphate + Succinyl-CoA (R00727, EC 6.2.1.4). Catalysed by succinyl-CoA synthetase alpha subunit: SUCLG1; succinyl-CoA synthetase beta subunit: SUCLA2, SUCLG2.
Step 8: Succinate <=> Fumarate. Quinone + Succinate <=> Hydroquinone + Fumarate (R02164, EC 1.3.5.1). Catalysed by succinate dehydrogenase (ubiquinone) flavoprotein subunit: SDHA (101271279); succinate dehydrogenase (ubiquinone) iron-sulfur subunit: SDHB (101278085); succinate dehydrogenase (ubiquinone) cytochrome b560 subunit: 101275408, SDHC (101275820); succinate dehydrogenase (ubiquinone) membrane anchor subunit: SDHD (101271681), 101277363.
Step 9: Fumarate <=> (S)-Malate. (S)-Malate <=> Fumarate + H2O (R01082, EC 4.2.1.2). Catalysed by fumarate hydratase, class II: 101278589, FH (101278943).
Step 10: (S)-Malate <=> Oxaloacetate. (S)-Malate + NAD+ <=> Oxaloacetate + NADH + H+ (R00342, EC 1.1.1.37). Catalysed by malate dehydrogenase: MDH1 (101288343); malate dehydrogenase: MDH2 (101287547).

## Pyruvate oxidation, pyruvate => acetyl-CoA (module M00307, complete in this genome)
Step 1: Pyruvate + Thiamin diphosphate => 2-(alpha-Hydroxyethyl)thiamine diphosphate. Pyruvate + Thiamin diphosphate <=> 2-(alpha-Hydroxyethyl)thiamine diphosphate + CO2 (R00014, EC 1.2.4.1). Catalysed by pyruvate dehydrogenase E1 component subunit alpha: PDHA1 (101271664), PDHA2 (101288495); pyruvate dehydrogenase E1 component subunit beta: PDHB (101287798).
Step 2: 2-(alpha-Hydroxyethyl)thiamine diphosphate + Enzyme N6-(lipoyl)lysine <=> [Dihydrolipoyllysine-residue acetyltransferase] S-acetyldihydrolipoyllysine + Thiamin diphosphate (R03270, EC 1.2.4.1). Catalysed by pyruvate dehydrogenase E1 component subunit alpha: PDHA1, PDHA2; pyruvate dehydrogenase E1 component subunit beta: PDHB.
Step 3: [Dihydrolipoyllysine-residue acetyltransferase] S-acetyldihydrolipoyllysine <=> Acetyl-CoA + Enzyme N6-(dihydrolipoyl)lysine. Acetyl-CoA + Enzyme N6-(dihydrolipoyl)lysine <=> CoA + [Dihydrolipoyllysine-residue acetyltransferase] S-acetyldihydrolipoyllysine (R02569, EC 2.3.1.12). Catalysed by pyruvate dehydrogenase E2 component (dihydrolipoyllysine-residue acetyltransferase): DLAT (101273381).
  Alternative to steps 1-3: Pyruvate => Acetyl-CoA. Pyruvate + CoA + NAD+ <=> Acetyl-CoA + CO2 + NADH + H+ (R00209, EC 1.2.1.104). Catalysed by pyruvate dehydrogenase E1 component subunit alpha: PDHA1, PDHA2; pyruvate dehydrogenase E1 component subunit beta: PDHB; dihydrolipoyl dehydrogenase: DLD; pyruvate dehydrogenase E2 component (dihydrolipoyllysine-residue acetyltransferase): DLAT.
Step 4: Enzyme N6-(dihydrolipoyl)lysine <=> Enzyme N6-(lipoyl)lysine. Reaction R07618 (DLD), as in step 6 of module M00009.

## Further reactions
  Acetyl-CoA + Oxaloacetate <=> Citrate. ATP + Citrate + CoA <=> ADP + Orthophosphate + Acetyl-CoA + Oxaloacetate (R00352, EC 2.3.3.8). Catalysed by ATP citrate (pro-S)-lyase: ACLY (101277148).
  Oxaloacetate => Phosphoenolpyruvate. GTP + Oxaloacetate <=> GDP + Phosphoenolpyruvate + CO2 (R00431, EC 4.1.1.32). Catalysed by phosphoenolpyruvate carboxykinase (GTP): PCK2 (101275401), PCK1 (101284360).
  Oxaloacetate => Phosphoenolpyruvate. ITP + Oxaloacetate <=> IDP + Phosphoenolpyruvate + CO2 (R00726, EC 4.1.1.32). Catalysed by phosphoenolpyruvate carboxykinase (GTP): PCK2, PCK1.
  Pyruvate => Oxaloacetate. ATP + Pyruvate + HCO3- <=> ADP + Orthophosphate + Oxaloacetate (R00344, EC 6.4.1.1). Catalysed by pyruvate carboxylase: PC (101281921).

## Compounds on the reference map, across all species
Pyruvate; Acetyl-CoA; 2-Oxoglutarate; Oxaloacetate; Succinate; Thiamin diphosphate; Phosphoenolpyruvate; Succinyl-CoA; Fumarate; (S)-Malate; Citrate; Isocitrate; cis-Aconitate; 2-(alpha-Hydroxyethyl)thiamine diphosphate; Oxalosuccinate; 3-Carboxy-1-hydroxypropyl-ThPP; Enzyme N6-(lipoyl)lysine; Enzyme N6-(dihydrolipoyl)lysine; [Dihydrolipoyllysine-residue succinyltransferase] S-succinyldihydrolipoyllysine; [Dihydrolipoyllysine-residue acetyltransferase] S-acetyldihydrolipoyllysine

## Modules complete in this genome
  Citrate cycle, first carbon oxidation, oxaloacetate => 2-oxoglutarate (M00010)
  Citrate cycle, second carbon oxidation, 2-oxoglutarate => oxaloacetate (M00011)
  Gluconeogenesis, oxaloacetate => fructose-6P (M00003)
  Citrate cycle (TCA cycle, Krebs cycle) (M00009)
  Pyruvate oxidation, pyruvate => acetyl-CoA (M00307)

## Related pathways
  Glycolysis / Gluconeogenesis; Ascorbate and aldarate metabolism; Fatty acid biosynthesis; Fatty acid elongation; Fatty acid degradation; Oxidative phosphorylation; Arginine biosynthesis; Alanine, aspartate and glutamate metabolism; Valine, leucine and isoleucine degradation; Tyrosine metabolism; D-Amino acid metabolism; Glyoxylate and dicarboxylate metabolism
